One subsystem of EMBL GEMs Halomonas lutea DSM 23508, a genome-scale metabolic model of Halomonas lutea DSM 23508: 33 reactions and 72 genes.
The model file names no subsystems; reactions are grouped by the subsystem or pathway that their identifiers have in BiGG, VMH, KEGG or MetaCyc, so a group may be only a fragment of its pathway.

- ADP [cytosol] + Phosphate [cytosol] + 4 H+ [periplasm] → ATP [cytosol] + 3 H+ [cytosol] + H2O [cytosol]. ATP synthase (four protons for one ATP) (periplasm) (EC 3.6.3.14), encoded by WP_011508579.1 and WP_019019288.1 and WP_019019289.1 and WP_019019290.1 and WP_019019291.1 and WP_019019292.1 and WP_019019293.1 and WP_019019294.1.
- ATP [cytosol] + H2O [cytosol] + Calcium [extracellular space] → ADP [cytosol] + Calcium [cytosol] + H+ [cytosol] + Phosphate [cytosol]. Calcium transport via ABC system (EC 3.6.3.8), encoded by WP_019019962.1.
- 2 H+ [cytosol] + 0.5 O2 [cytosol] + Ubiquinol-8 [cytosol] → H2O [cytosol] + Ubiquinone-8 [cytosol] + 2 H+ [periplasm]. Cytochrome oxidase bd (ubiquinol-8: 2 protons) (periplasm), encoded by WP_019018477.1 and WP_019018478.1.
- 2.5 H+ [cytosol] + 0.5 O2 [cytosol] + Ubiquinol-8 [cytosol] → H2O [cytosol] + Ubiquinone-8 [cytosol] + 2.5 H+ [extracellular space]. Cytochrome oxidase bo3 (ubiquinol-8: 2.5 protons), encoded by WP_019020341.1 and WP_019020342.1 and WP_040476631.1 and WP_083933070.1.
- 4 H+ [cytosol] + 0.5 O2 [cytosol] + Ubiquinol-8 [cytosol] → H2O [cytosol] + Ubiquinone-8 [cytosol] + 4 H+ [periplasm]. Cytochrome oxidase bo3 (ubiquinol-8: 4 protons) (periplasm), encoded by WP_019020341.1 and WP_019020342.1 and WP_040476631.1 and WP_083933070.1.
- Glycerol 3-phosphate + Ubiquinone-8 → Dihydroxyacetone phosphate + Ubiquinol-8 in the cytosol. Glycerol-3-phosphate dehydrogenase (ubiquinone-8), encoded by WP_019020498.1.
- Ubiquinone-8 [cytosol] + D-Glucose [extracellular space] + H2O [extracellular space] → Ubiquinol-8 [cytosol] + D-Gluconate [extracellular space] + H+ [extracellular space]. Glucose dehydrogenase (ubiquinone-8 as acceptor), encoded by WP_019019468.1.
- Ubiquinone-8 [cytosol] + D-Glucose [periplasm] + H2O [periplasm] → Ubiquinol-8 [cytosol] + D-Gluconate [periplasm] + H+ [periplasm]. Glucose dehydrogenase (ubiquinone-8 as acceptor) (periplasm), encoded by WP_019017006.1 or WP_019019468.1 or WP_083932988.1.
- L-Lactate + Ubiquinone-8 → Pyruvate + Ubiquinol-8 in the cytosol. L-Lactate dehydrogenase (ubiquinone) (EC 1.1.2.3), encoded by WP_019017411.1 or (WP_019019715.1 and WP_019019716.1 and WP_019019717.1).
- 4 H+ [cytosol] + Nicotinamide adenine dinucleotide - reduced [cytosol] + Ubiquinone-8 [cytosol] → Nicotinamide adenine dinucleotide [cytosol] + Ubiquinol-8 [cytosol] + 3 H+ [periplasm]. NADH dehydrogenase (ubiquinone-8 & 3 protons) (periplasm) (EC 1.6.5.3), encoded by WP_019019125.1 and WP_019019126.1 and WP_019019127.1 and WP_019019128.1 and WP_019019129.1 and WP_019019130.1 and WP_019019131.1 and WP_019019132.1 and WP_019019133.1 and WP_019019134.1 and WP_019019135.1 and WP_019019136.1 and WP_019019137.1.
- H+ + Nicotinamide adenine dinucleotide - reduced + Ubiquinone-8 → Nicotinamide adenine dinucleotide + Ubiquinol-8 in the cytosol. NADH dehydrogenase (ubiquinone-8 ), encoded by WP_019018605.1.
- H+ + Nicotinamide adenine dinucleotide phosphate - reduced + Ubiquinone-8 → Nicotinamide adenine dinucleotide phosphate + Ubiquinol-8 in the cytosol. NADPH Quinone Reductase (Ubiquinone-8), encoded by WP_019018627.1 or WP_019019320.1 or WP_019019867.1.
- Nicotinamide adenine dinucleotide + Nicotinamide adenine dinucleotide phosphate - reduced → Nicotinamide adenine dinucleotide - reduced + Nicotinamide adenine dinucleotide phosphate in the cytosol. NAD transhydrogenase (EC 1.6.1.3), encoded by WP_019018059.1 or (WP_019019498.1 and WP_019019499.1).
- 2 H+ [cytosol] + Nitrate [cytosol] + Ubiquinol-8 [cytosol] → H2O [cytosol] + Nitrite [cytosol] + Ubiquinone-8 [cytosol] + 2 H+ [extracellular space]. Nitrate reductase (Ubiquinol-8), encoded by WP_019020212.1 and WP_019020218.1 and WP_019020219.1 and WP_019020220.1.
- 5 H+ + 3 Nicotinamide adenine dinucleotide - reduced + Nitrite → 2 H2O + 3 Nicotinamide adenine dinucleotide + Ammonium in the cytosol. Nitrite Reductase (NADH) (EC 1.7.1.4), encoded by WP_019017444.1 and WP_019017445.1.
- 2 H+ [cytosol] + Nitrate [cytosol] + Ubiquinol-8 [cytosol] → H2O [cytosol] + Nitrite [cytosol] + Ubiquinone-8 [cytosol] + 2 H+ [periplasm]. Nitrate reductase (Ubiquinol-8) (periplasm), encoded by WP_019020212.1 and WP_019020218.1 and WP_019020219.1 and WP_019020220.1.
- H+ + Nicotinamide adenine dinucleotide phosphate - reduced + Ubiquinone → Nicotinamide adenine dinucleotide phosphate + Ubiquinol in the cytosol. QRr, encoded by WP_019019516.1.
- Ubiquinone-8 + Succinate → Fumarate + Ubiquinol-8 in the cytosol. Succinate dehydrogenase (irreversible), encoded by WP_019016799.1 and WP_019016800.1 and WP_019016801.1 and WP_019016802.1.
- Nicotinamide adenine dinucleotide - reduced [cytosol] + Nicotinamide adenine dinucleotide phosphate [cytosol] + 2 H+ [extracellular space] → 2 H+ [cytosol] + Nicotinamide adenine dinucleotide [cytosol] + Nicotinamide adenine dinucleotide phosphate - reduced [cytosol]. NAD(P) transhydrogenase (EC 1.6.1.1), encoded by WP_019019498.1 and WP_019019499.1.
- Nicotinamide adenine dinucleotide - reduced [cytosol] + Nicotinamide adenine dinucleotide phosphate [cytosol] + 2 H+ [periplasm] → 2 H+ [cytosol] + Nicotinamide adenine dinucleotide [cytosol] + Nicotinamide adenine dinucleotide phosphate - reduced [cytosol]. NAD(P) transhydrogenase (periplasm) (EC 1.6.1.1), encoded by WP_019019498.1 and WP_019019499.1.
- H+ + Nicotinamide adenine dinucleotide phosphate - reduced + Oxidized thioredoxin → Nicotinamide adenine dinucleotide phosphate + Reduced thioredoxin in the cytosol. Thioredoxin reductase (NADPH) (EC 1.8.1.9), encoded by WP_019019364.1 or WP_019019525.1 or WP_019019588.1 or WP_026300478.1 or WP_083932963.1 or (WP_019019525.1 and WP_019019588.1) or (WP_019019588.1 and WP_019020450.1).
- 0.5 O2 + 2 Ferrocytochrome c C42H53FeN8O6S2 → H2O + 2 Ferricytochrome c in the cytosol. CYO1b, encoded by (WP_019016923.1 and WP_019016924.1 and WP_019016925.1 and WP_019016926.1) or (WP_019017554.1 and WP_019017555.1 and WP_019017556.1 and WP_019017557.1).
- 2 H+ [cytosol] + Ubiquinol-8 [cytosol] + 2 Ferricytochrome c [cytosol] → Ubiquinone-8 [cytosol] + 2 H+ [periplasm] + 2 Ferrocytochrome c C42H53FeN8O6S2 [cytosol]. CYO1 KT, encoded by WP_019018176.1 and WP_019018177.1 and WP_026300402.1.
- 2-Demethylmenaquinol 8 [cytosol] + Dimethyl sulfoxide [periplasm] → 2-Demethylmenaquinone 8 [cytosol] + Dimethyl sulfide [periplasm] + H2O [periplasm]. Dimethyl sulfoxide reductase (Demethylmenaquinol 8) (periplasm), no gene assigned.
- 2-Demethylmenaquinone 8 + H+ + Nicotinamide adenine dinucleotide - reduced → 2-Demethylmenaquinol 8 + Nicotinamide adenine dinucleotide in the cytosol. NADH dehydrogenase (demethylmenaquinone-8 & 0 protons), encoded by WP_019018605.1.
- 2-Demethylmenaquinol 8 [cytosol] + Tetrathionate [periplasm] → 2-Demethylmenaquinone 8 [cytosol] + 2 H+ [periplasm] + 2 Thiosulfate [periplasm]. Tetrathionate Dehydrogenase Demethylmenaquinol 8 periplasm, no gene assigned.
- 2-Demethylmenaquinone 8 + H+ + Nicotinamide adenine dinucleotide phosphate - reduced → 2-Demethylmenaquinol 8 + Nicotinamide adenine dinucleotide phosphate in the cytosol. NADPH Quinone Reductase (2-Demethylmenaquinone-8), encoded by WP_019019320.1.
- 2-Demethylmenaquinol 8 [cytosol] + H+ [periplasm] + Trimethylamine N-oxide [periplasm] → 2-Demethylmenaquinone 8 [cytosol] + H2O [periplasm] + Trimethylamine [periplasm]. Trimethylamine N-oxide reductase (demethylmenaquinol 8) (periplasm), no gene assigned.
- L-Lactate + Menaquinone 8 → Menaquinol 8 + Pyruvate in the cytosol. L-Lactate dehydrogenase (menaquinone) (EC 1.1.2.3), encoded by WP_019017411.1 or (WP_019019715.1 and WP_019019716.1 and WP_019019717.1).
- 2 H+ [cytosol] + Menaquinol 8 [cytosol] + Nitrate [cytosol] → H2O [cytosol] + Menaquinone 8 [cytosol] + Nitrite [cytosol] + 2 H+ [extracellular space]. Nitrate reductase (Menaquinol-8), encoded by WP_019020212.1 and WP_019020218.1 and WP_019020219.1 and WP_019020220.1.
- H+ + Menaquinone 8 + Nicotinamide adenine dinucleotide - reduced → Menaquinol 8 + Nicotinamide adenine dinucleotide in the cytosol. NADH dehydrogenase (menaquinone-8 & 0 protons), encoded by WP_019016835.1 or WP_019018605.1.
- 2 H+ [cytosol] + Menaquinol 8 [cytosol] + Nitrate [cytosol] → H2O [cytosol] + Menaquinone 8 [cytosol] + Nitrite [cytosol] + 2 H+ [periplasm]. Nitrate reductase (Menaquinol-8) (periplasm), encoded by WP_019020212.1 and WP_019020218.1 and WP_019020219.1 and WP_019020220.1.
- H+ + Menaquinone 8 + Nicotinamide adenine dinucleotide phosphate - reduced → Menaquinol 8 + Nicotinamide adenine dinucleotide phosphate in the cytosol. NADPH Quinone Reductase (Menaquinone-8), encoded by WP_019016835.1 or WP_019019320.1.

Genes: WP_011508579.1, WP_019019288.1, WP_019019289.1, WP_019019290.1, WP_019019291.1, WP_019019292.1, WP_019019293.1, WP_019019294.1, WP_019019962.1, WP_019016923.1, WP_019016924.1, WP_019016925.1, WP_019016926.1, WP_019017554.1, WP_019017555.1, WP_019017556.1, WP_019017557.1, WP_019018176.1, WP_019018177.1, WP_026300402.1, WP_019018477.1, WP_019018478.1, WP_019020341.1, WP_019020342.1, WP_040476631.1, WP_083933070.1, WP_019020498.1, WP_019019468.1, WP_019017006.1, WP_083932988.1, WP_019017411.1, WP_019019715.1, WP_019019716.1, WP_019019717.1, WP_019016835.1, WP_019018605.1, WP_019019125.1, WP_019019126.1, WP_019019127.1, WP_019019128.1, WP_019019129.1, WP_019019130.1, WP_019019131.1, WP_019019132.1, WP_019019133.1, WP_019019134.1, WP_019019135.1, WP_019019136.1, WP_019019137.1, WP_019018627.1, WP_019019320.1, WP_019019867.1, WP_019018059.1, WP_019019498.1, WP_019019499.1, WP_019020212.1, WP_019020218.1, WP_019020219.1, WP_019020220.1, WP_019017444.1, WP_019017445.1, WP_019019516.1, WP_019016799.1, WP_019016800.1, WP_019016801.1, WP_019016802.1, WP_019019364.1, WP_019019525.1, WP_019019588.1, WP_026300478.1, WP_083932963.1, WP_019020450.1

Subsystem: Oxidative Phosphorylation